Organism: Azomonas macrocytogenes. Proteins placed by automatic annotation (unreviewed entries).

Member: D-glycero-beta-D-manno-heptose-7-phosphate kinase (EC 2.7.1.167); D-glycero-beta-D-manno-heptose 1-phosphate adenylyltransferase (EC 2.7.7.70). Genes: hldE (FHR87_001047, A0A839T2R5)
  D-glycero-beta-D-manno-heptose 7-phosphate + ATP = D-glycero-beta-D-manno-heptose 1,7-bisphosphate + ADP + H(+) [RHEA:27473]
  D-glycero-beta-D-manno-heptose 1-phosphate + ATP + H(+) = ADP-D-glycero-beta-D-manno-heptose + diphosphate [RHEA:27465]
Member: lipid IVA 3-deoxy-D-manno-octulosonic acid transferase (EC 2.4.99.12). Genes: FHR87_001052 (A0A839T108)
  lipid IVA (E. coli) + CMP-3-deoxy-beta-D-manno-octulosonate = alpha-Kdo-(2->6)-lipid IVA (E. coli) + CMP + H(+) [RHEA:28066]
Other members. Genes: FHR87_001127 (A0A839T186)

Pathway: LPS core biosynthesis (bacterial outer membrane biogenesis) in Azomonas macrocytogenes.
